A KEGG organism pathway
Organism: Telluria mixta (Prokaryotes > Bacteria > Betaproteobacteria > Telluria)
Genes are placed on KEGG's reference pathway by orthology. The organism may not use every step.

Reactions:
* L-Tyrosine => L-Tyrosyl-tRNA(Tyr). ATP + L-Tyrosine + tRNA(Tyr) <=> AMP + Diphosphate + L-Tyrosyl-tRNA(Tyr) (R02918, EC 6.1.1.1). Catalysed by tyrosyl-tRNA synthetase: tyrS (P0M04_04320).
* L-Alanine => L-Alanyl-tRNA. ATP + L-Alanine + tRNA(Ala) <=> AMP + Diphosphate + L-Alanyl-tRNA (R03038, EC 6.1.1.7). Catalysed by alanyl-tRNA synthetase: alaS (P0M04_01125).
* L-Arginine => L-Arginyl-tRNA(Arg). ATP + L-Arginine + tRNA(Arg) <=> AMP + Diphosphate + L-Arginyl-tRNA(Arg) (R03646, EC 6.1.1.19). Catalysed by arginyl-tRNA synthetase: argS (P0M04_04555).
* L-Asparaginyl-tRNA(Asn) => L-Aspartyl-tRNA(Asn). L-Asparaginyl-tRNA(Asn) + L-Glutamate + Orthophosphate + ADP <=> L-Aspartyl-tRNA(Asn) + L-Glutamine + ATP + H2O (R04212, EC 6.3.5.6). Catalysed by aspartyl-tRNA(Asn)/glutamyl-tRNA(Gln) amidotransferase subunit A: gatA (P0M04_04635); aspartyl-tRNA(Asn)/glutamyl-tRNA(Gln) amidotransferase subunit B: gatB (P0M04_04640); aspartyl-tRNA(Asn)/glutamyl-tRNA(Gln) amidotransferase subunit C: gatC (P0M04_04630).
* L-Cysteine => L-Cysteinyl-tRNA(Cys). ATP + L-Cysteine + tRNA(Cys) <=> AMP + Diphosphate + L-Cysteinyl-tRNA(Cys) (R03650, EC 6.1.1.16). Catalysed by cysteinyl-tRNA synthetase: cysS (P0M04_30775).
* L-Glutamine => Glutaminyl-tRNA. ATP + L-Glutamine + tRNA(Gln) <=> AMP + Diphosphate + Glutaminyl-tRNA (R03652, EC 6.1.1.18). Catalysed by glutaminyl-tRNA synthetase: P0M04_01220.
* Glutaminyl-tRNA => L-Glutamyl-tRNA(Gln). Glutaminyl-tRNA + L-Glutamate + Orthophosphate + ADP <=> L-Glutamyl-tRNA(Gln) + L-Glutamine + ATP + H2O (R03905, EC 6.3.5.7). Catalysed by aspartyl-tRNA(Asn)/glutamyl-tRNA(Gln) amidotransferase subunit A: gatA; aspartyl-tRNA(Asn)/glutamyl-tRNA(Gln) amidotransferase subunit B: gatB; aspartyl-tRNA(Asn)/glutamyl-tRNA(Gln) amidotransferase subunit C: gatC.
* Glycine => Glycyl-tRNA(Gly). ATP + Glycine + tRNA(Gly) <=> AMP + Diphosphate + Glycyl-tRNA(Gly) (R03654, EC 6.1.1.14). Catalysed by glycyl-tRNA synthetase alpha chain: glyQ (P0M04_13030); glycyl-tRNA synthetase beta chain: glyS (P0M04_13025).
* L-Histidine => L-Histidyl-tRNA(His). ATP + L-Histidine + tRNA(His) <=> AMP + Diphosphate + L-Histidyl-tRNA(His) (R03655, EC 6.1.1.21). Catalysed by histidyl-tRNA synthetase: hisS (P0M04_17515).
* L-Isoleucine => L-Isoleucyl-tRNA(Ile). ATP + L-Isoleucine + tRNA(Ile) <=> AMP + Diphosphate + L-Isoleucyl-tRNA(Ile) (R03656, EC 6.1.1.5). Catalysed by isoleucyl-tRNA synthetase: ileS (P0M04_14880).
* L-Leucine => L-Leucyl-tRNA. ATP + L-Leucine + tRNA(Leu) <=> AMP + Diphosphate + L-Leucyl-tRNA (R03657, EC 6.1.1.4). Catalysed by leucyl-tRNA synthetase: leuS (P0M04_11315).
* L-Methionine => L-Methionyl-tRNA. ATP + L-Methionine + tRNA(Met) <=> AMP + Diphosphate + L-Methionyl-tRNA (R03659, EC 6.1.1.10). Catalysed by methionyl-tRNA synthetase: metG (P0M04_18925).
* L-Methionyl-tRNA + 10-Formyltetrahydrofolate <=> Tetrahydrofolate + N-Formylmethionyl-tRNA (R03940, EC 2.1.2.9). Catalysed by methionyl-tRNA formyltransferase: fmt (P0M04_04465), P0M04_16840.
* L-Phenylalanine => L-Phenylalanyl-tRNA(Phe). ATP + L-Phenylalanine + tRNA(Phe) <=> AMP + Diphosphate + L-Phenylalanyl-tRNA(Phe) (R03660, EC 6.1.1.20). Catalysed by phenylalanyl-tRNA synthetase alpha chain: pheS (P0M04_21560); phenylalanyl-tRNA synthetase beta chain: pheT (P0M04_21565).
* L-Proline => L-Prolyl-tRNA(Pro). ATP + L-Proline + tRNA(Pro) <=> AMP + Diphosphate + L-Prolyl-tRNA(Pro) (R03661, EC 6.1.1.15). Catalysed by prolyl-tRNA synthetase: P0M04_12685.
* L-Serine => L-Seryl-tRNA(Ser). ATP + L-Serine + tRNA(Ser) <=> AMP + Diphosphate + L-Seryl-tRNA(Ser) (R03662, EC 6.1.1.11). Catalysed by seryl-tRNA synthetase: serS (P0M04_31645).
* L-Threonine => L-Threonyl-tRNA(Thr). ATP + L-Threonine + tRNA(Thr) <=> AMP + Diphosphate + L-Threonyl-tRNA(Thr) (R03663, EC 6.1.1.3). Catalysed by threonyl-tRNA synthetase: thrS (P0M04_21540).
* L-Tryptophan => L-Tryptophanyl-tRNA(Trp). ATP + L-Tryptophan + tRNA(Trp) <=> AMP + Diphosphate + L-Tryptophanyl-tRNA(Trp) (R03664, EC 6.1.1.2). Catalysed by tryptophanyl-tRNA synthetase: trpS (P0M04_01170), P0M04_16175.
* L-Valine => L-Valyl-tRNA(Val). ATP + L-Valine + tRNA(Val) <=> AMP + Diphosphate + L-Valyl-tRNA(Val) (R03665, EC 6.1.1.9). Catalysed by valyl-tRNA synthetase: P0M04_04250.
* L-Aspartate => L-Aspartyl-tRNA(Asp). tRNA(Asp) + L-Aspartate + ATP <=> L-Aspartyl-tRNA(Asp) + Diphosphate + AMP (R05577, EC 6.1.1.12). Catalysed by aspartyl-tRNA synthetase: aspS (P0M04_06525).
* L-Glutamate => L-Glutamyl-tRNA(Glu). tRNA(Glu) + L-Glutamate + ATP <=> L-Glutamyl-tRNA(Glu) + Diphosphate + AMP (R05578, EC 6.1.1.17). Catalysed by glutamyl-tRNA synthetase: gltX (P0M04_18950).
* L-Serine => L-Seryl-tRNA(Sec). ATP + L-Serine + tRNA(Sec) <=> AMP + Diphosphate + L-Seryl-tRNA(Sec) (R08218, EC 6.1.1.11). Catalysed by seryl-tRNA synthetase: serS.

Other genes on the map:
* P0M04_04845: tRNA-Ala [K14218]
* P0M04_04915: tRNA-Ala [K14218]
* P0M04_05015: tRNA-Ala [K14218]
* P0M04_05125: tRNA-Ala [K14218]
* P0M04_10560: tRNA-Ala [K14218]
* P0M04_10630: tRNA-Ala [K14218]
* P0M04_10680: tRNA-Ala [K14218]
* P0M04_18955: tRNA-Ala [K14218]
* P0M04_18965: tRNA-Ala [K14218]
* P0M04_18975: tRNA-Ala [K14218]
* P0M04_00475: tRNA-Arg [K14219]
* P0M04_08360: tRNA-Arg [K14219]
* P0M04_28540: tRNA-Arg [K14219]
* P0M04_28550: tRNA-Arg [K14219]
* P0M04_28565: tRNA-Arg [K14219]
* P0M04_28585: tRNA-Arg [K14219]
* P0M04_28590: tRNA-Arg [K14219]
* P0M04_31140: tRNA-Arg [K14219]
* P0M04_17640: tRNA-Asn [K14220]
* P0M04_17645: tRNA-Asn [K14220]
* P0M04_17665: tRNA-Asn [K14220]
* P0M04_17675: tRNA-Asn [K14220]
* P0M04_08790: tRNA-Asp [K14221]
* P0M04_10050: tRNA-Asp [K14221]
* P0M04_26995: tRNA-Asp [K14221]
* P0M04_27000: tRNA-Asp [K14221]
* P0M04_19290: tRNA-Cys [K14222]
* P0M04_19975: tRNA-Cys [K14222]
* P0M04_06835: tRNA-Gln [K14223]
* P0M04_18960: tRNA-Glu [K14224]
* P0M04_18970: tRNA-Glu [K14224]
* P0M04_18980: tRNA-Glu [K14224]
* P0M04_18985: tRNA-Glu [K14224]
* P0M04_18990: tRNA-Glu [K14224]
* P0M04_07585: tRNA-Gly [K14225]
* P0M04_11420: tRNA-Gly [K14225]
* P0M04_19265: tRNA-Gly [K14225]
* P0M04_19270: tRNA-Gly [K14225]
* P0M04_19275: tRNA-Gly [K14225]
* P0M04_19280: tRNA-Gly [K14225]
* P0M04_19285: tRNA-Gly [K14225]
* P0M04_01860: tRNA-His [K14226]
* P0M04_04850: tRNA-Ile [K14227]
* P0M04_04920: tRNA-Ile [K14227]
* P0M04_05020: tRNA-Ile [K14227]
* P0M04_05130: tRNA-Ile [K14227]
* P0M04_10555: tRNA-Ile [K14227]
* P0M04_10625: tRNA-Ile [K14227]
* P0M04_10675: tRNA-Ile [K14227]
* P0M04_12130: tRNA-Leu [K14228]
* P0M04_18115: tRNA-Leu [K14228]
* P0M04_27030: tRNA-Leu [K14228]
* P0M04_28115: tRNA-Leu [K14228]
* P0M04_30840: tRNA-Leu [K14228]
* P0M04_30845: tRNA-Leu [K14228]
* P0M04_30850: tRNA-Leu [K14228]
* P0M04_30855: tRNA-Leu [K14228]
* P0M04_14585: tRNA-Lys [K14229]
* P0M04_14630: tRNA-Lys [K14229]
* P0M04_14635: tRNA-Lys [K14229]
* P0M04_32555: tRNA-Lys [K14229]
* P0M04_13165: tRNA-Met [K14230]
* P0M04_13170: tRNA-Met [K14230]
* P0M04_13350: tRNA-Ile [K14230]
* P0M04_14840: tRNA-Met [K14230]
* P0M04_19035: tRNA-Met [K14230]
* P0M04_05255: tRNA-Phe [K14231]
* P0M04_05375: tRNA-Phe [K14231]
* P0M04_02755: tRNA-Pro [K14232]
* P0M04_02760: tRNA-Pro [K14232]
* P0M04_09445: tRNA-Pro [K14232]
* P0M04_16960: tRNA-Pro [K14232]
* P0M04_31145: tRNA-Pro [K14232]
* P0M04_01805: tRNA-Ser [K14233]
* P0M04_30750: tRNA-Ser [K14233]
* P0M04_31620: tRNA-Ser [K14233]
* P0M04_31640: tRNA-Ser [K14233]
* P0M04_32340: tRNA-Ser [K14233]
* P0M04_07580: tRNA-Thr [K14234]
* P0M04_08020: tRNA-Thr [K14234]
* P0M04_08785: tRNA-Thr [K14234]
* P0M04_13760: tRNA-Thr [K14234]
* P0M04_07570: tRNA-Trp [K14235]
* P0M04_07590: tRNA-Tyr [K14236]
* P0M04_07155: tRNA-Val [K14237]
* P0M04_10055: tRNA-Val [K14237]
* P0M04_21535: tRNA-Val [K14237]
* P0M04_27460: tRNA-Val [K14237]

The pathway described above: Aminoacyl-tRNA biosynthesis - Telluria mixta
KEGG pathway tmj00970
Class: Genetic Information Processing > Translation
